Root angle formation: elongation and curvature response

Organism: Coffea canephora
Source: Plant Reactome R-CCN-9916190; GO: gravitropism (GO:0009630)

Inferred computationally, by protein orthology, from the curated rice pathway; names of forms and residue numbers follow that pathway's proteins.

Part of: Root gravitropism
Child pathways:
- Reactive oxygen species (ROS) homeostasis

Steps (the source gives no order; links and order are inferred where one step's product is used by another):

(1) transport of OsEGT2 from cytosol to nucleus
GSCOC_T00013746001 [cytosol] => GSCOC_T00013746001 [nucleoplasm]
Next: step 2, step 3, step 4

(2) Interaction between OsEGT2 and OsHMT
GSCOC_T00013746001 + GSCOC_T00032818001 => OsEGT2-OsHMT
Takes place in: nucleoplasm
Where:
  OsEGT2-OsHMT = complex of GSCOC_T00013746001

(3) Interaction between OsEGT2 and OsGXM
GSCOC_T00013746001 + Homologues of OsGXM => OsEGT2-OsGXM
Takes place in: nucleoplasm
Where:
  Homologues of OsGXM = any of GSCOC_T00034272001, GSCOC_T00034274001, GSCOC_T00015030001
  OsEGT2-OsGXM = complex of GSCOC_T00013746001, Homologues of OsGXM

(4) Oligomerization of OsEGT2
8 GSCOC_T00013746001 => EGT2TF complex
Takes place in: nucleoplasm
Where:
  EGT2TF complex = complex of 8 GSCOC_T00013746001

(5) Expression of OsDrAp2
Outputs: GSCOC_T00000290001
Takes place in: nucleoplasm

(6) phosphorylation of OsEGT2
GSCOC_T00013746001 + ATP => ADP + phospho-GSCOC_T00013746001 + H+
Takes place in: cytosol
Catalyst: CPK3 (GSCOC_T00023339001) [plasma membrane], obsolete calcium-dependent protein kinase activity
Where:
  phospho-GSCOC_T00013746001: with O-phospho-L-serine

(7) Expression of OsEGT1
Outputs: OsEGT1 (GSCOC_T00024776001)
Takes place in: nucleoplasm

Genes (sub-pathways included) (19): GSCOC_T00000290001, GSCOC_T00008102001, GSCOC_T00012962001, GSCOC_T00013746001, GSCOC_T00014108001, GSCOC_T00015030001, GSCOC_T00015327001, GSCOC_T00023339001, GSCOC_T00023633001, GSCOC_T00024113001, GSCOC_T00024776001, GSCOC_T00025892001, GSCOC_T00031536001, GSCOC_T00032818001, GSCOC_T00034272001, GSCOC_T00034274001, GSCOC_T00035465001, GSCOC_T00039055001, GSCOC_T00041513001
Oryza sativa Japonica Group genes: CPK13, CPK5, RBOHE, RBOHF